# Phenylalanine metabolism - Paenibacillus elgii
KEGG pathway pelg00360
Organism: Paenibacillus elgii (Prokaryotes > Bacteria > Bacilli > Paenibacillus)
Projected from a reference pathway through KEGG orthologs, so not all of it need apply to this organism.
Only part of this genome's gene assignments is listed here.
Class: Metabolism > Amino acid metabolism

## Reactions
  (3S)-3-Hydroxyadipyl-CoA => 3-Oxoadipyl-CoA. (3S)-3-Hydroxyadipyl-CoA + NAD+ <=> 3-Oxoadipyl-CoA + NADH + H+ (R06941, EC 1.1.1.157). Catalysed by 3-hydroxybutyryl-CoA dehydrogenase: ACJ7K1_00380.
  Phenylpyruvate <=> L-Phenylalanine. L-Phenylalanine + 2-Oxoglutarate <=> Phenylpyruvate + L-Glutamate (R00694, EC 2.6.1.9). Catalysed by histidinol-phosphate aminotransferase: hisC (ACJ7K1_11310), hisC (ACJ7K1_12615), hisC (ACJ7K1_21880).
  D-Phenylalanine <=> Phenylpyruvate. D-Phenylalanine + 2-Oxoglutarate <=> Phenylpyruvate + D-Glutamate (R01582, EC 2.6.1.21). Catalysed by D-alanine transaminase: dat (ACJ7K1_10235), dat (ACJ7K1_25830).
  L-Phenylalanine <=> Phenylpyruvate. L-Phenylalanine + H2O + NAD+ <=> Phenylpyruvate + Ammonia + NADH + H+ (R00688, EC 1.4.1.20). Catalysed by phenylalanine dehydrogenase: ACJ7K1_06300.
